Organism: Trochodendron aralioides
Source: MapMan bin assignment (PLAZA 5.0)

Genes assigned to this bin (13):
TAR369G0319, TAR369G1083, TAR383G0958, TAR623G0578, TAR623G0976, TAR623G1056, TAR624G0702, TAR626G1096, TAR629G0440, TAR633G0915, TAR633G1090, TAR636G1809, TAR636G3124

MapMan bin: RNA processing > mRNA sequestration > mRNA-binding regulatory factor (TZF)
Identifier: 16.8.2
Parent bin: RNA processing > mRNA sequestration
